Organism: Tarenaya hassleriana
Source: MapMan bin assignment (PLAZA 5.0)

Genes assigned to this bin (2):
- THA.LOC104809232
- THA.LOC104811371

MapMan bin: Phytohormone action > jasmonic acid > conjugation and degradation > SAM-dependent carboxyl methyltransferase
Identifier: 11.7.3.1
Parent bin: Phytohormone action > jasmonic acid > conjugation and degradation
